Organism: Agrobacterium deltaense NCPPB 1641. Proteins placed by automatic annotation (unreviewed entries).

Sub-pathway: D-ribose 5-phosphate from beta-D-ribopyranose
Step 2 of 2: ribokinase (EC 2.7.1.15). Genes: rbsK (AGR7A_Cc290248, A0A1S7TPM6), rbsK (AGR7A_Lc120141, A0A1S7TVG6), rbsK (AGR7A_Lc120283, A0A1S7TW45)
  D-ribose + ATP = D-ribose 5-phosphate + ADP + H(+) [RHEA:13697]

Pathway: D-ribose degradation (carbohydrate metabolism) in Agrobacterium deltaense NCPPB 1641.
